Organism: Terrihabitans soli IZ6, genome GCF_014191545.1 (Alphaproteobacteria); 3 of 4 orthologous groups of one pathway present.

- ProB, Glutamate 5-kinase (COG0263; EC 2.7.2.11): IZ6_RS00745 (WP_222876125.1, 373 aa)
- ProA, Gamma-glutamyl phosphate reductase (COG0014; EC 1.2.1.41): IZ6_RS00750 (WP_222876126.1, 429 aa)
- ProC, Pyrroline-5-carboxylate reductase (COG0345; EC 1.5.1.2): IZ6_RS04255 (WP_222876769.1, 278 aa)
Not found in this genome: OCDMu (COG2423)

Pathway or system: Proline biosynthesis.
